One subsystem of EMBL GEMs Palleronia marisminoris CECT 7066, a genome-scale metabolic model of Palleronia marisminoris CECT 7066: 46 reactions and 34 genes.
The model file names no subsystems; reactions are grouped by the subsystem or pathway that their identifiers have in BiGG, VMH, KEGG or MetaCyc, so a group may be only a fragment of its pathway.

1. Calcium / sodium antiporter (1:1)
   Calcium [cytosol] + Sodium [periplasm] <-> Sodium [cytosol] + Calcium [periplasm]
   Genes: WP_085852324.1 or WP_085853034.1

2. Chloride transport out via proton antiport (2:1) (periplasm)
   H+ [cytosol] + 2 Chloride [periplasm] -> 2 Chloride [cytosol] + H+ [periplasm]
   Genes: WP_085852830.1

3. Cuprous Oxidase (Cu+1), EC 1.16.3
   4 Cu+ + 4 H+ + O2 -> 4 Cu2+ + 2 H2O  (periplasm)
   Genes: WP_085854733.1

4. Copper transport in via permease (no H+)
   Cu2+ [periplasm] -> Cu2+ [cytosol]
   Genes: WP_085853091.1

5. Copper (Cu+2) ABC transporter (periplasm), EC 3.6.3.4
   ATP [cytosol] + Cu2+ [cytosol] + H2O [cytosol] -> ADP [cytosol] + H+ [cytosol] + Phosphate [cytosol] + Cu2+ [periplasm]
   Genes: WP_085853616.1

6. Glycosyl transferase
   Enterochelin + UDPglucose -> H+ + UDP + Enterobactin monoglycosylated  (cytosol)

7. Glycosyl transferase
   UDPglucose + Enterobactin monoglycosylated -> H+ + UDP + Salmochelin-S4  (cytosol)

8. FMNH2-dependent monooxygenase, EC 1.14.14.5
   Reduced FMN + Isethionic acid + O2 -> FMN + Glycolaldehyde + H+ + H2O + Sulfite  (cytosol)
   Genes: WP_085854772.1

9. FMNH2-dependent monooxygenase (methanesulfonate), EC 1.14.14.5
   Reduced FMN + Methanesulfonate + O2 -> Formaldehyde + FMN + H+ + H2O + Sulfite  (cytosol)
   Genes: WP_085854772.1

10. FMNH2-dependent monooxygenase (ethanesulfonate)
   Ethanesulfonate + Reduced FMN + O2 -> Acetaldehyde + FMN + H+ + H2O + Sulfite  (cytosol)
   Genes: WP_085854772.1

11. FMNH2-dependent monooxygenase (butanesulfonate), EC 1.14.14.5
   Butanesulfonate + Reduced FMN + O2 -> Butanal + FMN + H+ + H2O + Sulfite  (cytosol)
   Genes: WP_085854772.1

12. FMNH2-dependent monooxygenase (sulfoacetate)
   Reduced FMN + O2 + Sulfoacetate -> FMN + Glyoxylate + H+ + H2O + Sulfite  (cytosol)
   Genes: WP_085854772.1

13. Enterochelin transport (secretion periplasm)
   Enterochelin [periplasm] + H+ [periplasm] -> H+ [cytosol] + Enterochelin [extracellular space]
   Genes: WP_085853620.1

14. Mercury (Hg+2) ABC transporter (periplasm)
   ATP [cytosol] + H2O [cytosol] + Hg2+ [cytosol] -> ADP [cytosol] + H+ [cytosol] + Phosphate [cytosol] + Hg2+ [periplasm]
   Genes: WP_085853616.1

15. Mercury (Hg+2) transport out via proton antiport (periplasm)
   Hg2+ [cytosol] + H+ [periplasm] -> H+ [cytosol] + Hg2+ [periplasm]
   Genes: WP_085855145.1

16. Magnesium (Mg+2) ABC transporter (ubtake, periplasm), EC 3.6.3.2
   ATP [cytosol] + H2O [cytosol] + Magnesium [periplasm] -> ADP [cytosol] + H+ [cytosol] + Magnesium [cytosol] + Phosphate [cytosol]
   Genes: WP_085854173.1

17. Molybdate transport via ABC system (periplasm), EC 3.6.3.29
   ATP [cytosol] + H2O [cytosol] + Molybdate [periplasm] -> ADP [cytosol] + H+ [cytosol] + Molybdate [cytosol] + Phosphate [cytosol]
   Genes: (WP_085852670.1 and WP_085852671.1 and WP_085852792.1) or (WP_085854677.1 and WP_085854678.1 and WP_085854679.1) or (WP_085852669.1 and WP_085852670.1 and WP_085852671.1 and WP_085852792.1)

18. Sodium transport out via proton antiport (cytoplasm to periplasm)
   Sodium [cytosol] + H+ [periplasm] -> H+ [cytosol] + Sodium [periplasm]
   Genes: WP_085852895.1 or WP_085853449.1 or WP_085854860.1

19. Ammonia reversible transport (periplasm)
   Ammonium [periplasm] <-> Ammonium [cytosol]
   Genes: none (spontaneous)

20. Nitrite transport in via proton symport, reversible (periplasm)
   H+ [periplasm] + Nitrite [periplasm] <-> H+ [cytosol] + Nitrite [cytosol]
   Genes: WP_085854247.1

21. O2 transport via diffusion (periplasm)
   O2 [periplasm] <-> O2 [cytosol]
   Genes: none (spontaneous)

22. Salmochelin S4 transport secretion periplasm
   H+ [periplasm] + Salmochelin-S4 [periplasm] -> H+ [cytosol] + Salmochelin-S4 [extracellular space]

23. Sulfate transport via ABC system (periplasm), EC 3.6.3.25
   ATP [cytosol] + H2O [cytosol] + Sulfate [periplasm] -> ADP [cytosol] + H+ [cytosol] + Phosphate [cytosol] + Sulfate [cytosol]
   Genes: (WP_085852670.1 and WP_085852671.1 and WP_085852792.1) or (WP_085854677.1 and WP_085854678.1 and WP_085854679.1) or (WP_085852669.1 and WP_085852670.1 and WP_085852671.1 and WP_085852792.1)

24. Thiosulfate transport via ABC system (periplasm), EC 3.6.3.25
   ATP [cytosol] + H2O [cytosol] + Thiosulfate [periplasm] -> ADP [cytosol] + H+ [cytosol] + Phosphate [cytosol] + Thiosulfate [cytosol]
   Genes: (WP_085852670.1 and WP_085852671.1 and WP_085852792.1) or (WP_085852669.1 and WP_085852670.1 and WP_085852671.1 and WP_085852792.1)

25. Cadmium (Cd+2) ABC transporter (periplasm), EC 3.6.3.46
   ATP [cytosol] + Cadmium [cytosol] + H2O [cytosol] -> ADP [cytosol] + H+ [cytosol] + Phosphate [cytosol] + Cadmium [periplasm]
   Genes: WP_085853616.1

26. Cadmium (+2) transport in via permease (no H+)
   Cadmium [periplasm] -> Cadmium [cytosol]
   Genes: WP_085853091.1

27. Cadmium (Cd+2) transport out via proton antiport (periplasm)
   Cadmium [cytosol] + H+ [periplasm] -> H+ [cytosol] + Cadmium [periplasm]
   Genes: WP_085855145.1

28. Cobalt (Co+2) ABC transporter (periplasm)
   ATP [cytosol] + Co2+ [cytosol] + H2O [cytosol] -> ADP [cytosol] + H+ [cytosol] + Phosphate [cytosol] + Co2+ [periplasm]
   Genes: WP_085853616.1

29. Cobalt transport in via permease (no H+)
   Co2+ [periplasm] -> Co2+ [cytosol]
   Genes: WP_085853091.1

30. Cobalt (Co+2) transport out via proton antiport (periplasm)
   Co2+ [cytosol] + H+ [periplasm] -> H+ [cytosol] + Co2+ [periplasm]
   Genes: WP_085855145.1

31. Iron (II) transport via ABC system (periplasm)
   ATP [cytosol] + H2O [cytosol] + Fe2+ [periplasm] -> ADP [cytosol] + Fe2+ [cytosol] + H+ [cytosol] + Phosphate [cytosol]
   Genes: WP_085853347.1

32. Iron (Fe+2) transport out via proton antiport (periplasm)
   Fe2+ [cytosol] + H+ [periplasm] -> H+ [cytosol] + Fe2+ [periplasm]
   Genes: WP_085855145.1

33. Iron (+2) transport in via permease (no H+)
   Fe2+ [periplasm] -> Fe2+ [cytosol]
   Genes: WP_085853091.1

34. Ferroxidase, EC 1.16.3.1
   4 Fe2+ + 4 H+ + O2 -> 4 Fe3+ + 2 H2O  (periplasm)
   Genes: WP_085854733.1

35. Potassium transport in via proton symport (periplasm)
   H+ [periplasm] + Potassium [periplasm] -> H+ [cytosol] + Potassium [cytosol]
   Genes: WP_085852538.1 or WP_085852567.1 or (WP_085852567.1 and WP_085854179.1)

36. Potassium transport out via proton antiport (periplasm)
   Potassium [cytosol] + H+ [periplasm] -> H+ [cytosol] + Potassium [periplasm]
   Genes: WP_085852443.1 or WP_085852895.1 or WP_085855367.1

37. Manganese (Mn+2) transport out via proton antiport (periplasm)
   Mn2+ [cytosol] + H+ [periplasm] -> H+ [cytosol] + Mn2+ [periplasm]
   Genes: WP_085855145.1

38. Manganese transport in via permease (no H+)
   Mn2+ [periplasm] -> Mn2+ [cytosol]
   Genes: WP_085853091.1

39. Manganese Mn2 transport via ABC system periplasm, EC 3.6.3.35
   ATP [cytosol] + H2O [cytosol] + Mn2+ [periplasm] -> ADP [cytosol] + H+ [cytosol] + Mn2+ [cytosol] + Phosphate [cytosol]
   Genes: WP_085852957.1 and WP_085852958.1 and WP_085852959.1 and WP_085852960.1

40. Nickle (Ni+2) ABC transporter (periplasm), EC 3.6.3.24
   ATP [cytosol] + H2O [cytosol] + Nickel [cytosol] -> ADP [cytosol] + H+ [cytosol] + Phosphate [cytosol] + Nickel [periplasm]
   Genes: WP_085853616.1

41. Nickel (+2) transport in via permease (no H+)
   Nickel [periplasm] -> Nickel [cytosol]

42. Nickle (Ni+2) transport out via proton antiport (periplasm)
   Nickel [cytosol] + H+ [periplasm] -> H+ [cytosol] + Nickel [periplasm]
   Genes: WP_085855145.1

43. Zinc (Zn+2) ABC transporter, efflux (periplasm), EC 3.6.3.5
   ATP [cytosol] + H2O [cytosol] + Zinc [cytosol] -> ADP [cytosol] + H+ [cytosol] + Phosphate [cytosol] + Zinc [periplasm]
   Genes: WP_085853616.1

44. Zinc transport in via permease (no H+)
   Zinc [periplasm] -> Zinc [cytosol]
   Genes: WP_085853091.1

45. Zinc (Zn+2) transport out via proton antiport (periplasm)
   Zinc [cytosol] + H+ [periplasm] -> H+ [cytosol] + Zinc [periplasm]
   Genes: WP_085855145.1

46. Zinc (Zn+2) transport via ABC system (periplasm), EC 3.6.3.5
   ATP [cytosol] + H2O [cytosol] + Zinc [periplasm] -> ADP [cytosol] + H+ [cytosol] + Phosphate [cytosol] + Zinc [cytosol]
   Genes: WP_085855136.1 and WP_085855138.1 and WP_085855139.1

Subsystem: Inorganic Ion Transport and Metabolism